5-phospho-alpha-D-ribose 1-diphosphate biosynthesis in Octadecabacter antarcticus 307

Class: Metabolic intermediate biosynthesis. Proteins placed by automatic annotation (unreviewed entries).

Sub-pathway: 5-phospho-alpha-D-ribose 1-diphosphate from D-ribose 5-phosphate (route I)
Step 1 of 1: ribose-phosphate diphosphokinase (EC 2.7.6.1). Genes: prs (OAN307_c08420, M9R473)
  D-ribose 5-phosphate + ATP = 5-phospho-alpha-D-ribose 1-diphosphate + AMP + H(+) [RHEA:15609]

Sub-pathway: 5-phospho-alpha-D-ribose 1-diphosphate from D-ribose 5-phosphate (route II)
Step 3 of 3: ribose 1,5-bisphosphate phosphokinase (EC 2.7.4.23). Genes: phnN (OAN307_c26730, M9R7Q5)
  alpha-D-ribose 1,5-bisphosphate + ATP = 5-phospho-alpha-D-ribose 1-diphosphate + ADP [RHEA:20109]

Not placed at a step:
Member: phosphopentomutase (EC 5.4.2.7). Genes: deoB (OAN307_c37050, M9RH52)
  alpha-D-ribose 1-phosphate = D-ribose 5-phosphate [RHEA:18793]
  2-deoxy-alpha-D-ribose 1-phosphate = 2-deoxy-D-ribose 5-phosphate [RHEA:27658]
